Upstream protein: A6I5Y6
Organism: Rattus norvegicus (translated from human by orthology)
Modification: phosphorylation
Evidence: text mining, prediction, high-throughput screens or automatic expansion of pathway diagrams; not curated as such by hand; the effect may be indirect

Proteins and sites reported downstream:
Tnk2: Tyr284 [Sparser; PMID 23597703]; Tyr518 [Sparser; PMID 23597703]; Tyr859 [Sparser; PMID 23597703]